Organism: Mus musculus (translated from human by orthology)
Evidence: text mining, prediction, high-throughput screens or automatic expansion of pathway diagrams; not curated as such by hand

Text-mined or predicted regulation:
1. Transcription factors without a cited paper, each regulates transcription of [this gene product]: Ctcf, E2f4, Egr1, Fos, Foxa1, Gata3, Mitf, Spi1, Tfap2c, Znf263 [PAZAR, DoRothEA confidence D]; Deaf1, Etv1, Hmgn3, Irf2, Klf13, Nrf1, Rara, Six5, Sox9, Sp2, Tgif2, Thap1, Thap11, Zbtb11, Zfx [ReMap, DoRothEA confidence D]; Elk1, Usf1 [HOCOMOCO, ReMap, DoRothEA confidence C]; Ets1 [HOCOMOCO, PAZAR, DoRothEA confidence C]; Gata1 [ENCODE-proximal]; Irf9 [JASPAR, ReMap, DoRothEA confidence C]; Usf2 [ARACNe-GTEx, ReMap, DoRothEA confidence C]
2. Phosphorylation at Tyr38 by [this gene product] [REACH]
3. Phosphorylation at Tyr87 by [this gene product] [REACH]

Target: Fis1
Identifier: Q9CQ92
Protein name: Mitochondrial fission 1 protein